Caprolactam degradation in Pantoea vagans (strain C9-1)
Subsystem of Path2Models BMID000000141043, a genome-scale metabolic model of Pantoea vagans (strain C9-1). It holds 3 reactions and 3 genes.
The model assigns no subsystems; reactions are grouped by the KEGG pathway of their KEGG reaction, so a group may be only a fragment of its pathway. Arrows are two-way because the pipeline did not curate directions.

reaction | equation | compartment | EC | gene rule | PMID
MNXR60328_i: (S)-3-hydroxyacyl-CoA:NAD+ oxidoreductase | H(+) + NADH(2-) + 3-oxoadipyl-CoA(5-) <-> 3-hydroxyadipyl-CoA + NAD(+) | intracellular | 1.1.1.157, 1.1.1.35 | Pvag_2148 or Pvag_3442 | -
MNXR60329_i: (3S)-3-hydroxyacyl-CoA hydro-lyase | H2O + 2,3-didehydroadipoyl-CoA <-> 3-hydroxyadipyl-CoA | intracellular | 4.2.1.17 | Pvag_2148 or Pvag_3442 | -
MNXR15422_i: epsilon-Caprolactone lactonohydrolase | H2O + hexano-6-lactone <-> H(+) + 6-hydroxyhexanoate | intracellular | 3.1.1.-, 3.1.1.17 | Pvag_pPag30408 | -